# Cellular respiration > oxidative phosphorylation > cytochrome c oxidase complex > accessory assembly components > component SURF1

Organism: Physcomitrium patens
Source: MapMan bin assignment (MapMan store resource 542)

Genes assigned to this bin (1):
- pp3c5_4480v3.1

Identifier: 2.4.5.3.8
Parent bin: Cellular respiration > oxidative phosphorylation > cytochrome c oxidase complex > accessory assembly components
